Pathway: ABC transporters - Caldicellulosiruptor morganii
KEGG pathway cmor02010
Organism: Caldicellulosiruptor morganii (Prokaryotes > Bacteria > other Bacillota > Caldicellulosiruptor)
Genes are placed on KEGG's reference pathway by orthology. The organism may not use every step.
Class: Environmental Information Processing > Membrane transport

Interactions and regulation (reference wiring, genes placed by orthology):
Orthophosphate is linked to the complex of pstB + pstA + pstC + OTK00_001548 [pstS]/OTK00_002404 [pstS] (relation type not given).
Tungstate is linked to the complex of OTK00_000679 [tupC] + OTK00_000678 [tupB] (relation type not given).
Orthophosphoric monoester is linked to phnC (relation type not given).
Sodium cation is linked to the complex of OTK00_002319 [natA] + OTK00_002320 [natB] (relation type not given).
Molybdate is linked to the complex of OTK00_000435 [modB] + modA (relation type not given).
Maltose/Maltodextrin is linked to ugpC (relation type not given).
Galactose oligosaccharide/Cyclomaltodextrin/Maltodextrin is linked to the complex of ugpC + OTK00_002203 [ganQ] + OTK00_002204 [ganP] + OTK00_002200 [cycB] (relation type not given).
L-Valine/L-Leucine/L-Isoleucine is linked to the complex of OTK00_001254 [livF] + OTK00_001253 [livG] + OTK00_001252 [livM] + OTK00_000439 [livK]/OTK00_001250 [livK] (relation type not given).
Melibiose/Raffinose/Isomaltotriose is linked to the complex of ugpC + OTK00_002090 [msmG] + OTK00_002091 [msmF] + OTK00_002092 [msmE]/OTK00_002102 [msmE] (relation type not given).
Mannitol/D-Sorbitol is linked to ugpC (relation type not given).
Sucrose/Maltose/alpha,alpha-Trehalose is linked to ugpC (relation type not given).
Aldotetraouronic acid is linked to the complex of OTK00_001732 [lplC] group (OTK00_001732 [lplC], OTK00_001846 [lplC], OTK00_002104 [lplC], OTK00_002188 [lplC], OTK00_002362 [lplC]) + OTK00_001733 [lplB] group (OTK00_001733 [lplB], OTK00_001847 [lplB], OTK00_002105 [lplB], OTK00_002189 [lplB], OTK00_002363 [lplB]) + OTK00_001734 [lplA] group (OTK00_001734 [lplA], OTK00_001737 [lplA], OTK00_001845 [lplA], OTK00_002103 [lplA], OTK00_002190 [lplA], OTK00_002361 [lplA]) (relation type not given).
Oligopeptide is linked to the complex of OTK00_000740 [oppD] + OTK00_000737 [oppB] + OTK00_000743 [oppA] (relation type not given).
Cellobiose is linked to ugpC (relation type not given).
alpha-1,5-L-Arabinobiose/alpha-1,5-L-Arabinotriose/alpha-1,5-L-Arabinotetraose is linked to ugpC (relation type not given).
Chitobiose is linked to ugpC (relation type not given).
D-Glucose/D-Mannose is linked to ugpC (relation type not given).
Zinc cation is linked to the complex of OTK00_001971 [znuC] + OTK00_001972 [znuB] + OTK00_001970 [znuA] (relation type not given).
D-Xylose is linked to the complex of gguB + OTK00_002322 [xylF] (relation type not given).
Cobalt ion is linked to the complex of OTK00_001722 [cbiO] + OTK00_001724 [cbiN] (relation type not given).
Nickel is linked to OTK00_001722 [cbiO] (relation type not given).
Biotin is linked to OTK00_002285 [bioY] (relation type not given).
Biotin is linked to the complex of OTK00_001429 [ecfT] + OTK00_001431 [ecfA1] + OTK00_002285 [bioY] + OTK00_001430 [ecfA2] (relation type not given).

Genes:
OTK00_000678: ABC transporter permease [K05773]
OTK00_000679: ATP-binding cassette domain-containing protein [K06857; EC 7.3.2.6]
modA (OTK00_000434): molybdate ABC transporter substrate-binding protein [K02020]
OTK00_000435: ABC transporter permease subunit [K02018]
ugpC (OTK00_000813): sn-glycerol-3-phosphate ABC transporter ATP-binding protein UgpC [K10112; EC 7.5.2.-]
OTK00_002200: maltose ABC transporter substrate-binding protein [K15770]
OTK00_002204: sugar ABC transporter permease [K15771]
OTK00_002203: sugar ABC transporter permease [K15772]
OTK00_002092: extracellular solute-binding protein [K10117]
OTK00_002102: extracellular solute-binding protein [K10117]
OTK00_002091: sugar ABC transporter permease [K10118]
OTK00_002090: carbohydrate ABC transporter permease [K10119]
OTK00_001734: ABC transporter substrate-binding protein [K17318]
OTK00_001737: ABC transporter substrate-binding protein [K17318]
OTK00_001845: ABC transporter substrate-binding protein [K17318]
OTK00_002103: ABC transporter substrate-binding protein [K17318]
OTK00_002190: ABC transporter substrate-binding protein [K17318]
OTK00_002361: extracellular solute-binding protein [K17318]
OTK00_001733: ABC transporter permease subunit [K17319]
OTK00_001847: ABC transporter permease subunit [K17319]
OTK00_002105: ABC transporter permease subunit [K17319]
OTK00_002189: ABC transporter permease subunit [K17319]
OTK00_002363: ABC transporter permease subunit [K17319]
OTK00_001732: carbohydrate ABC transporter permease [K17320]
OTK00_001846: carbohydrate ABC transporter permease [K17320]
OTK00_002104: carbohydrate ABC transporter permease [K17320]
OTK00_002188: carbohydrate ABC transporter permease [K17320]
OTK00_002362: carbohydrate ABC transporter permease [K17320]
OTK00_002322: substrate-binding domain-containing protein [K10543]
gguB (OTK00_002321): sugar ABC transporter permease [K10544]
OTK00_001548: phosphate ABC transporter substrate-binding protein [K02040]
OTK00_002404: phosphate ABC transporter substrate-binding protein PstS family protein [K02040]
pstC (OTK00_001547): phosphate ABC transporter permease subunit PstC [K02037]
pstA (OTK00_001546): phosphate ABC transporter permease PstA [K02038]
pstB (OTK00_001076): phosphate ABC transporter ATP-binding protein PstB [K02036; EC 7.3.2.1]
phnC (OTK00_001987): phosphonate ABC transporter ATP-binding protein [K02041; EC 7.3.2.2]
OTK00_000439: ABC transporter substrate-binding protein [K01999]
OTK00_001250: ABC transporter substrate-binding protein [K01999]
OTK00_001252: branched-chain amino acid ABC transporter permease [K01998]
OTK00_001253: ABC transporter ATP-binding protein [K01995]
OTK00_001254: ABC transporter ATP-binding protein [K01996]
OTK00_000743: peptide ABC transporter substrate-binding protein [K15580]
OTK00_000737: ABC transporter permease [K15581]
OTK00_000740: ABC transporter ATP-binding protein [K15583]
OTK00_001970: metal ABC transporter substrate-binding protein [K09815]
OTK00_001972: metal ABC transporter permease [K09816]
OTK00_001971: metal ABC transporter ATP-binding protein [K09817; EC 7.2.2.20]
OTK00_001724: hypothetical protein [K02009]
OTK00_001722: energy-coupling factor ABC transporter ATP-binding protein [K02006]
OTK00_002285: biotin transporter BioY [K03523]
OTK00_001429: energy-coupling factor transporter transmembrane protein EcfT [K16785]
OTK00_001431: energy-coupling factor transporter ATPase [K16786; EC 7.-.-.-]
OTK00_001430: energy-coupling factor transporter ATPase [K16787; EC 7.-.-.-]
OTK00_002320: ABC transporter permease [K09696]
OTK00_002319: ATP-binding cassette domain-containing protein [K09697; EC 7.2.2.4]
ftsX (OTK00_000816): permease-like cell division protein FtsX [K09811]
ftsE (OTK00_000815): cell division ATP-binding protein FtsE [K09812]
OTK00_000300: ABC transporter ATP-binding protein/permease [K18887]
OTK00_002217: ABC transporter ATP-binding protein/permease [K18887]
OTK00_000301: ABC transporter ATP-binding protein/permease [K18888]
OTK00_002216: ABC transporter ATP-binding protein/permease [K18888]
OTK00_002243: ABC transporter ATP-binding protein/permease [K18888]
OTK00_001195: peptidase domain-containing ABC transporter [K20344]
OTK00_001236: peptidase domain-containing ABC transporter [K20344]
